Organism: Pasteurella bettyae CCUG 2042. Proteins placed by automatic annotation (unreviewed entries).

Member: lipid IVA 3-deoxy-D-manno-octulosonic acid transferase (EC 2.4.99.12). Genes: HMPREF1052_1053 (I3DJG9)
  lipid IVA (E. coli) + CMP-3-deoxy-beta-D-manno-octulosonate = alpha-Kdo-(2->6)-lipid IVA (E. coli) + CMP + H(+) [RHEA:28066]
Member: 3-deoxy-D-manno-octulosonic acid kinase (EC 2.7.1.166). Genes: kdkA (HMPREF1052_1051, I3DJC9)
  an alpha-Kdo-(2->6)-lipid IVA + ATP = a 4-O-phospho-alpha-Kdo-(2->6)-lipid IVA + ADP + H(+) [RHEA:74271]

Pathway: LPS core biosynthesis (bacterial outer membrane biogenesis) in Pasteurella bettyae CCUG 2042.
